CDP-diacylglycerol biosynthesis in Corynebacterium argentoratense DSM 44202

Class: Phospholipid metabolism. Proteins placed by automatic annotation (unreviewed entries).

Sub-pathway: CDP-diacylglycerol from sn-glycerol 3-phosphate
Step 3 of 3: phosphatidate cytidylyltransferase (EC 2.7.7.41). Genes: CARG_06010 (U3GZJ5)
  a 1,2-diacyl-sn-glycero-3-phosphate + CTP + H(+) = a CDP-1,2-diacyl-sn-glycerol + diphosphate [RHEA:16229]
